Organism: Neolewinella aquimaris. Proteins placed by automatic annotation (unreviewed entries).

Sub-pathway: sn-glycerol 3-phosphate from glycerol
Step 1 of 1: glycerol kinase (EC 2.7.1.30). Genes: glpK (GGR28_000761, A0A840DZ30)
  glycerol + ATP = sn-glycerol 3-phosphate + ADP + H(+) [RHEA:21644]

Pathway: glycerol degradation via glycerol kinase pathway (polyol metabolism) in Neolewinella aquimaris.
